A KEGG organism pathway
Organism: Candidatus Uabimicrobium helgolandensis (Prokaryotes > Bacteria > Planctomycetota > Uabimicrobium)
Derived from the reference map by orthology, which does not show that the pathway is active here.

## Reaction sequence 1 (genes listed for only part of it)
1) D-Mannose => D-Mannose 6-phosphate. Reaction R01326. No gene is listed for this step.
2) D-Mannose 6-phosphate <=> D-Mannose 1-phosphate (R01818, EC 5.4.2.8). Catalysed by phosphomannomutase / phosphoglucomutase: UABHE_001311.
3) D-Mannose 1-phosphate => GDP-mannose. GTP + D-Mannose 1-phosphate <=> Diphosphate + GDP-mannose (R00885, EC 2.7.7.13). Catalysed by mannose-1-phosphate guanylyltransferase: UABHE_004780.

## Further reactions
* D-Fructose 6-phosphate => D-Fructose 1,6-bisphosphate. ATP + D-Fructose 6-phosphate <=> ADP + D-Fructose 1,6-bisphosphate (R00756, EC 2.7.1.11). Catalysed by ATP-dependent phosphofructokinase / diphosphate-dependent phosphofructokinase: UABHE_001052, UABHE_001517, UABHE_005863.
* D-Fructose 6-phosphate <=> D-Fructose 1,6-bisphosphate. Diphosphate + D-Fructose 6-phosphate <=> Orthophosphate + D-Fructose 1,6-bisphosphate (R00764, EC 2.7.1.90). Catalysed by ATP-dependent phosphofructokinase / diphosphate-dependent phosphofructokinase: UABHE_001052, UABHE_001517, UABHE_005863.
* D-Fructose 1,6-bisphosphate <=> D-Glyceraldehyde 3-phosphate. D-Fructose 1,6-bisphosphate <=> Glycerone phosphate + D-Glyceraldehyde 3-phosphate (R01068, EC 4.1.2.13). Catalysed by fructose-bisphosphate aldolase, class I: UABHE_002359.
* D-Glyceraldehyde 3-phosphate <=> Glycerone phosphate (R01015, EC 5.3.1.1). Catalysed by triosephosphate isomerase (TIM): tpiA (UABHE_005587).
* D-Fructose 1-phosphate <=> Glycerone phosphate + D-Glyceraldehyde (R02568, EC 4.1.2.13). Catalysed by fructose-bisphosphate aldolase, class I: UABHE_002359.
* D-Allose 6-phosphate <=> D-Allulose 6-phosphate (R09030, EC 5.3.1.6). Catalysed by ribose 5-phosphate isomerase B: rpiB (UABHE_005410).

Name of this pathway: Fructose and mannose metabolism - Candidatus Uabimicrobium helgolandensis
KEGG pathway uhl00051
Class: Metabolism > Carbohydrate metabolism
